Vitamin B6 metabolism - Acinetobacter seifertii
KEGG pathway asei00750
Organism: Acinetobacter seifertii (Prokaryotes > Bacteria > other Gammaproteobacteria > Acinetobacter)
Derived from the reference map by orthology, which does not show that the pathway is active here.
Class: Metabolism > Metabolism of cofactors and vitamins

Pyridoxal phosphate biosynthesis, erythrose-4P => pyridoxal-P (module M00124, partly present)
1) D-Erythrose 4-phosphate <=> 4-Phospho-D-erythronate. Reaction R01825. No gene is listed for this step.
2) 4-Phospho-D-erythronate <=> 2-Oxo-3-hydroxy-4-phosphobutanoate. 4-Phospho-D-erythronate + NAD+ <=> 2-Oxo-3-hydroxy-4-phosphobutanoate + NADH + H+ (R04210, EC 1.1.1.290). Catalysed by erythronate-4-phosphate dehydrogenase: I8T81_04515.
3) 2-Oxo-3-hydroxy-4-phosphobutanoate <=> O-Phospho-4-hydroxy-L-threonine. O-Phospho-4-hydroxy-L-threonine + 2-Oxoglutarate <=> 2-Oxo-3-hydroxy-4-phosphobutanoate + L-Glutamate (R05085, EC 2.6.1.52). Catalysed by phosphoserine aminotransferase: serC (I8T81_04635).
4) O-Phospho-4-hydroxy-L-threonine => 2-Amino-3-oxo-4-phosphonooxybutyrate. O-Phospho-4-hydroxy-L-threonine + NAD+ <=> 2-Amino-3-oxo-4-phosphonooxybutyrate + NADH + H+ (R05681, EC 1.1.1.262). Catalysed by 4-hydroxythreonine-4-phosphate dehydrogenase: pdxA (I8T81_02710).
5) 2-Amino-3-oxo-4-phosphonooxybutyrate => 3-Amino-2-oxopropyl phosphate. 2-Amino-3-oxo-4-phosphonooxybutyrate <=> 3-Amino-2-oxopropyl phosphate + CO2 (R07406, EC 1.1.1.262). Catalysed by 4-hydroxythreonine-4-phosphate dehydrogenase: pdxA.
6) 3-Amino-2-oxopropyl phosphate => Pyridoxine phosphate. 3-Amino-2-oxopropyl phosphate + 1-Deoxy-D-xylulose 5-phosphate <=> Pyridoxine phosphate + Orthophosphate + 2 H2O (R05838, EC 2.6.99.2). Catalysed by pyridoxine 5-phosphate synthase: pdxJ (I8T81_04980).
7) Pyridoxine phosphate => Pyridoxal phosphate. Pyridoxine phosphate + Oxygen <=> Hydrogen peroxide + Pyridoxal phosphate (R00278, EC 1.4.3.5). Catalysed by pyridoxamine 5'-phosphate oxidase: pdxH (I8T81_00920).

Further reactions
O-Phospho-4-hydroxy-L-threonine => 4-Hydroxy-L-threonine. O-Phospho-4-hydroxy-L-threonine + H2O <=> 4-Hydroxy-L-threonine + Orthophosphate (R05086, EC 4.2.3.1). Catalysed by threonine synthase: I8T81_17540.
Pyridoxine <=> Pyridoxal. Pyridoxine + NADP+ <=> Pyridoxal + NADPH + H+ (R01708, EC 1.1.1.65). Catalysed by pyridoxine 4-dehydrogenase: I8T81_12820.
Pyridoxine <=> Pyridoxal. Pyridoxine + Oxygen <=> Pyridoxal + Hydrogen peroxide (R01711, EC 1.4.3.5). Catalysed by pyridoxamine 5'-phosphate oxidase: pdxH.
Pyridoxamine phosphate => Pyridoxal phosphate. Pyridoxamine phosphate + H2O + Oxygen <=> Pyridoxal phosphate + Ammonia + Hydrogen peroxide (R00277, EC 1.4.3.5). Catalysed by pyridoxamine 5'-phosphate oxidase: pdxH.
Pyridoxamine <=> Pyridoxal. Pyridoxamine + H2O + Oxygen <=> Pyridoxal + Ammonia + Hydrogen peroxide (R01710, EC 1.4.3.5). Catalysed by pyridoxamine 5'-phosphate oxidase: pdxH.
